Glyoxylate and dicarboxylate metabolism in Xenorhabdus szentirmaii DSM 16338

Class: Carbohydrate metabolism. Proteins placed by automatic annotation (unreviewed entries).

Member: 2-dehydro-3-deoxy-phosphogluconate aldolase (EC 4.1.2.14). Genes: eda (XSR1_150088, W1IVU6)
  2-dehydro-3-deoxy-6-phospho-D-gluconate = D-glyceraldehyde 3-phosphate + pyruvate [RHEA:17089]
